Fatty acid beta-oxidation in Anopheles dirus

Class: Lipid metabolism. Proteins placed by automatic annotation (unreviewed entries).

Member: carnitine O-palmitoyltransferase (EC 2.3.1.21). Genes: ADIR004012 (A0A182N8N8)
  (R)-carnitine + hexadecanoyl-CoA = O-hexadecanoyl-(R)-carnitine + CoA [RHEA:12661]
Member: enoyl-CoA hydratase (EC 4.2.1.17); 3-hydroxyacyl-CoA dehydrogenase (EC 1.1.1.35); long-chain-3-hydroxyacyl-CoA dehydrogenase (EC 1.1.1.211). Genes: ADIR000712 (A0A182MZA7)
  a (3S)-3-hydroxyacyl-CoA = a (2E)-enoyl-CoA + H2O [RHEA:16105]
  a (3S)-3-hydroxyacyl-CoA + NAD(+) = a 3-oxoacyl-CoA + NADH + H(+) [RHEA:22432]
  a 4-saturated-(3S)-3-hydroxyacyl-CoA = a (3E)-enoyl-CoA + H2O [RHEA:20724]
  (3S)-hydroxyhexadecanoyl-CoA + NAD(+) = 3-oxohexadecanoyl-CoA + NADH + H(+) [RHEA:31159]
  (3S)-hydroxydecanoyl-CoA + NAD(+) = 3-oxodecanoyl-CoA + NADH + H(+) [RHEA:31187]
  (3S)-hydroxyhexadecanoyl-CoA = (2E)-hexadecenoyl-CoA + H2O [RHEA:31163]
  (3S)-hydroxyoctanoyl-CoA + NAD(+) = 3-oxooctanoyl-CoA + NADH + H(+) [RHEA:31195]
  (3S)-hydroxyoctanoyl-CoA = (2E)-octenoyl-CoA + H2O [RHEA:31199]
  (3S)-3-hydroxydodecanoyl-CoA = (2E)-dodecenoyl-CoA + H2O [RHEA:31075]
  (3S)-hydroxytetradecanoyl-CoA + NAD(+) = 3-oxotetradecanoyl-CoA + NADH + H(+) [RHEA:31167]
  (3S)-3-hydroxydodecanoyl-CoA + NAD(+) = 3-oxododecanoyl-CoA + NADH + H(+) [RHEA:31179]
  1'-[1,2-di-(9Z,12Z-octadecadienoyl)-sn-glycero-3-phospho]-3'-[1-(9Z,12Z-octadecadienoyl)-sn-glycero-3-phospho]-glycerol + hexadecanoyl-CoA = 1'-[1,2-di-(9Z,12Z-octadecadienoyl)-sn-glycero-3-phospho]-3'-[1-(9Z,12Z-octadecadienoyl)-2-hexadecanoyl-sn-glycero-3-phospho]-glycerol + CoA [RHEA:43680]
  1'-[1,2-di-(9Z,12Z-octadecadienoyl)-sn-glycero-3-phospho]-3'-[1-(9Z,12Z-octadecadienoyl)-sn-glycero-3-phospho]-glycerol + (9Z)-octadecenoyl-CoA = 1'-[1,2-di-(9Z,12Z-octadecadienoyl)-sn-glycero-3-phospho]-3'-[1-(9Z,12Z-octadecadienoyl)-2-(9Z-octadecenoyl)-sn-glycero-3-phospho]-glycerol + CoA [RHEA:43676]
  a long-chain (3S)-3-hydroxy fatty acyl-CoA + NAD(+) = a long-chain 3-oxo-fatty acyl-CoA + NADH + H(+) [RHEA:52656]
  1'-[1,2-di-(9Z,12Z-octadecadienoyl)-sn-glycero-3-phospho]-3'-[1-(9Z,12Z-octadecadienoyl)-sn-glycero-3-phospho]-glycerol + (9Z,12Z)-octadecadienoyl-CoA = 1',3'-bis-[1,2-di-(9Z,12Z-octadecadienoyl)-sn-glycero-3-phospho]-glycerol + CoA [RHEA:43672]
Member. Genes: ADIR000682 (A0A182MZ77), ADIR006702 (A0A182NGC9)
  4,8-dimethylnonanoyl-CoA + (R)-carnitine = O-4,8-dimethylnonanoyl-(R)-carnitine + CoA [RHEA:44860]
Member. Genes: ADIR010188 (A0A182NR98)
  (3E,5Z)-octadienoyl-CoA = (2E,4E)-octadienoyl-CoA [RHEA:45244]
  (3E,5Z,8Z,11Z,14Z)-eicosapentaenoyl-CoA = (2E,4E,8Z,11Z,14Z)-eicosapentaenoyl-CoA [RHEA:45224]
Other members. Genes: ADIR006848 (A0A182NGS5)
